Organism: Homo sapiens

Predicted complexes listed under this subunit:
[this subunit], SRPX2, ACTR3C, DUSP21 [hu.MAP3]

Subunit: HCRTR2